Clusters of the STRING functional association network
Organism: Puccinia coronata

Mixed, incl. Ecd family, and AAR2 protein: PCANC_25498 (HIT-type domain-containing protein); PCANC_26080 (Uncharacterized protein); PCANC_24453 (Uncharacterized protein); PCANC_24452 (Uncharacterized protein); PCANC_11370 (Uncharacterized protein); PCANC_12611 (Uncharacterized protein); PCANC_27242 (Uncharacterized protein); PCANC_25261 (HIT-type domain-containing protein); PCANC_22703 (Uncharacterized protein); PCANC_05789 (Uncharacterized protein); PCANC_05186 (Uncharacterized protein); PCANC_02535 (Uncharacterized protein); PCANC_01774 (Uncharacterized protein)
Mixed, incl. AAR2 protein, and CD2 antigen cytoplasmic tail-binding protein 2/Lin1: PCANC_26080 (Uncharacterized protein); PCANC_11370 (Uncharacterized protein); PCANC_12611 (Uncharacterized protein); PCANC_22703 (Uncharacterized protein); PCANC_05789 (Uncharacterized protein); PCANC_05186 (Uncharacterized protein); PCANC_02535 (Uncharacterized protein); PCANC_01774 (Uncharacterized protein)
Zinc finger, C2HC5-type, and ZN598/Hel2, RING finger: PCANC_22134 (RING-type domain-containing protein); PCANC_03834 (Uncharacterized protein); PCANC_02882 (zf-C2HC5 domain-containing protein); PCANC_12586 (Uncharacterized protein); PCANC_03243 (zf-C2HC5 domain-containing protein)
Nuclear pore: PCANC_28382 (Nsp1_C domain-containing protein); PCANC_26971 (NTF2 domain-containing protein); PCANC_27105 (Peptidase S59 domain-containing protein); PCANC_25632 (Nuclear pore complex protein); PCANC_21425 (Uncharacterized protein); PCANC_15876 (ELYS domain-containing protein); PCANC_26418 (Uncharacterized protein); PCANC_26787 (Uncharacterized protein); PCANC_20648 (Uncharacterized protein); PCANC_20584 (ELYS domain-containing protein); PCANC_24721 (Uncharacterized protein); PCANC_19528 (Uncharacterized protein); PCANC_16757 (TPR_MLP1_2 domain-containing protein); PCANC_18089 (Uncharacterized protein); PCANC_18094 (Uncharacterized protein); PCANC_15706 (Uncharacterized protein); PCANC_17174 (Uncharacterized protein); PCANC_13336 (RanBD1 domain-containing protein); PCANC_13324 (Nsp1_C domain-containing protein); PCANC_09997 (Uncharacterized protein); PCANC_03990 (Uncharacterized protein); PCANC_02875 (Nuclear pore complex protein Nup85); PCANC_27604 (Uncharacterized protein); PCANC_25386 (NTF2 domain-containing protein); PCANC_24754 (Uncharacterized protein); PCANC_24766 (Uncharacterized protein); PCANC_20678 (Uncharacterized protein); PCANC_25817 (Uncharacterized protein); PCANC_06737 (Uncharacterized protein); PCANC_20424 (Uncharacterized protein); PCANC_23913 (Nuclear pore protein); PCANC_20395 (Uncharacterized protein); PCANC_15434 (Uncharacterized protein); PCANC_21315 (Uncharacterized protein); PCANC_12596 (RRM domain-containing protein); PCANC_10659 (Uncharacterized protein); PCANC_15862 (ELYS domain-containing protein); PCANC_11061 (Uncharacterized protein); PCANC_23479 (Uncharacterized protein); PCANC_09714 (Uncharacterized protein); PCANC_05621 (Uncharacterized protein); PCANC_14123 (ELYS domain-containing protein); PCANC_14122 (Uncharacterized protein); PCANC_06197 (Peptidase S59 domain-containing protein); PCANC_04465 (Uncharacterized protein); PCANC_04254 (Uncharacterized protein); PCANC_05317 (Nsp1_C domain-containing protein); PCANC_03233 (Nuclear pore complex protein Nup85); PCANC_02328 (Ubiquitin-like domain-containing protein); PCANC_04648 (TPR_MLP1_2 domain-containing protein); PCANC_02172 (CFEM domain-containing protein); PCANC_03932 (Uncharacterized protein); PCANC_04667 (Uncharacterized protein); PCANC_01532 (Uncharacterized protein); PCANC_01297 (Uncharacterized protein); PCANC_00968 (Uncharacterized protein); PCANC_00561 (Nuclear pore complex protein)
Nuclear pore: PCANC_28382 (Nsp1_C domain-containing protein); PCANC_26971 (NTF2 domain-containing protein); PCANC_27105 (Peptidase S59 domain-containing protein); PCANC_25632 (Nuclear pore complex protein); PCANC_21425 (Uncharacterized protein); PCANC_15876 (ELYS domain-containing protein); PCANC_26418 (Uncharacterized protein); PCANC_26787 (Uncharacterized protein); PCANC_20648 (Uncharacterized protein); PCANC_20584 (ELYS domain-containing protein); PCANC_24721 (Uncharacterized protein); PCANC_19528 (Uncharacterized protein); PCANC_16757 (TPR_MLP1_2 domain-containing protein); PCANC_18089 (Uncharacterized protein); PCANC_18094 (Uncharacterized protein); PCANC_15706 (Uncharacterized protein); PCANC_17174 (Uncharacterized protein); PCANC_13324 (Nsp1_C domain-containing protein); PCANC_09997 (Uncharacterized protein); PCANC_03990 (Uncharacterized protein); PCANC_02875 (Nuclear pore complex protein Nup85); PCANC_25386 (NTF2 domain-containing protein); PCANC_24754 (Uncharacterized protein); PCANC_24766 (Uncharacterized protein); PCANC_25817 (Uncharacterized protein); PCANC_06737 (Uncharacterized protein); PCANC_20424 (Uncharacterized protein); PCANC_23913 (Nuclear pore protein); PCANC_20395 (Uncharacterized protein); PCANC_15434 (Uncharacterized protein); PCANC_21315 (Uncharacterized protein); PCANC_12596 (RRM domain-containing protein); PCANC_10659 (Uncharacterized protein); PCANC_15862 (ELYS domain-containing protein); PCANC_11061 (Uncharacterized protein); PCANC_23479 (Uncharacterized protein); PCANC_09714 (Uncharacterized protein); PCANC_05621 (Uncharacterized protein); PCANC_14123 (ELYS domain-containing protein); PCANC_14122 (Uncharacterized protein); PCANC_06197 (Peptidase S59 domain-containing protein); PCANC_04254 (Uncharacterized protein); PCANC_05317 (Nsp1_C domain-containing protein); PCANC_03233 (Nuclear pore complex protein Nup85); PCANC_04648 (TPR_MLP1_2 domain-containing protein); PCANC_02172 (CFEM domain-containing protein); PCANC_03932 (Uncharacterized protein); PCANC_04667 (Uncharacterized protein); PCANC_01532 (Uncharacterized protein); PCANC_01297 (Uncharacterized protein); PCANC_00968 (Uncharacterized protein); PCANC_00561 (Nuclear pore complex protein)
Nuclear pore: PCANC_28382 (Nsp1_C domain-containing protein); PCANC_27105 (Peptidase S59 domain-containing protein); PCANC_25632 (Nuclear pore complex protein); PCANC_21425 (Uncharacterized protein); PCANC_15876 (ELYS domain-containing protein); PCANC_26418 (Uncharacterized protein); PCANC_26787 (Uncharacterized protein); PCANC_20648 (Uncharacterized protein); PCANC_20584 (ELYS domain-containing protein); PCANC_24721 (Uncharacterized protein); PCANC_19528 (Uncharacterized protein); PCANC_18089 (Uncharacterized protein); PCANC_15706 (Uncharacterized protein); PCANC_17174 (Uncharacterized protein); PCANC_13324 (Nsp1_C domain-containing protein); PCANC_09997 (Uncharacterized protein); PCANC_03990 (Uncharacterized protein); PCANC_02875 (Nuclear pore complex protein Nup85); PCANC_24754 (Uncharacterized protein); PCANC_24766 (Uncharacterized protein); PCANC_06737 (Uncharacterized protein); PCANC_20424 (Uncharacterized protein); PCANC_23913 (Nuclear pore protein); PCANC_15434 (Uncharacterized protein); PCANC_21315 (Uncharacterized protein); PCANC_12596 (RRM domain-containing protein); PCANC_10659 (Uncharacterized protein); PCANC_15862 (ELYS domain-containing protein); PCANC_11061 (Uncharacterized protein); PCANC_23479 (Uncharacterized protein); PCANC_09714 (Uncharacterized protein); PCANC_05621 (Uncharacterized protein); PCANC_14123 (ELYS domain-containing protein); PCANC_14122 (Uncharacterized protein); PCANC_06197 (Peptidase S59 domain-containing protein); PCANC_04254 (Uncharacterized protein); PCANC_05317 (Nsp1_C domain-containing protein); PCANC_03233 (Nuclear pore complex protein Nup85); PCANC_04648 (TPR_MLP1_2 domain-containing protein); PCANC_03932 (Uncharacterized protein); PCANC_04667 (Uncharacterized protein); PCANC_01532 (Uncharacterized protein); PCANC_01297 (Uncharacterized protein); PCANC_00968 (Uncharacterized protein); PCANC_00561 (Nuclear pore complex protein)
Structural constituent of nuclear pore, and Pore complex assembly: PCANC_28382 (Nsp1_C domain-containing protein); PCANC_25632 (Nuclear pore complex protein); PCANC_15876 (ELYS domain-containing protein); PCANC_26787 (Uncharacterized protein); PCANC_20648 (Uncharacterized protein); PCANC_20584 (ELYS domain-containing protein); PCANC_24721 (Uncharacterized protein); PCANC_19528 (Uncharacterized protein); PCANC_18089 (Uncharacterized protein); PCANC_17174 (Uncharacterized protein); PCANC_13324 (Nsp1_C domain-containing protein); PCANC_09997 (Uncharacterized protein); PCANC_03990 (Uncharacterized protein); PCANC_02875 (Nuclear pore complex protein Nup85); PCANC_20424 (Uncharacterized protein); PCANC_23913 (Nuclear pore protein); PCANC_15434 (Uncharacterized protein); PCANC_21315 (Uncharacterized protein); PCANC_12596 (RRM domain-containing protein); PCANC_10659 (Uncharacterized protein); PCANC_15862 (ELYS domain-containing protein); PCANC_11061 (Uncharacterized protein); PCANC_23479 (Uncharacterized protein); PCANC_09714 (Uncharacterized protein); PCANC_05621 (Uncharacterized protein); PCANC_14123 (ELYS domain-containing protein); PCANC_14122 (Uncharacterized protein); PCANC_04254 (Uncharacterized protein); PCANC_05317 (Nsp1_C domain-containing protein); PCANC_03233 (Nuclear pore complex protein Nup85); PCANC_03932 (Uncharacterized protein); PCANC_04667 (Uncharacterized protein); PCANC_01532 (Uncharacterized protein); PCANC_01297 (Uncharacterized protein); PCANC_00968 (Uncharacterized protein); PCANC_00561 (Nuclear pore complex protein)
Structural constituent of nuclear pore: PCANC_28382 (Nsp1_C domain-containing protein); PCANC_25632 (Nuclear pore complex protein); PCANC_26787 (Uncharacterized protein); PCANC_20648 (Uncharacterized protein); PCANC_24721 (Uncharacterized protein); PCANC_19528 (Uncharacterized protein); PCANC_18089 (Uncharacterized protein); PCANC_17174 (Uncharacterized protein); PCANC_13324 (Nsp1_C domain-containing protein); PCANC_09997 (Uncharacterized protein); PCANC_03990 (Uncharacterized protein); PCANC_02875 (Nuclear pore complex protein Nup85); PCANC_20424 (Uncharacterized protein); PCANC_23913 (Nuclear pore protein); PCANC_15434 (Uncharacterized protein); PCANC_21315 (Uncharacterized protein); PCANC_12596 (RRM domain-containing protein); PCANC_10659 (Uncharacterized protein); PCANC_11061 (Uncharacterized protein); PCANC_23479 (Uncharacterized protein); PCANC_09714 (Uncharacterized protein); PCANC_05621 (Uncharacterized protein); PCANC_04254 (Uncharacterized protein); PCANC_05317 (Nsp1_C domain-containing protein); PCANC_03233 (Nuclear pore complex protein Nup85); PCANC_03932 (Uncharacterized protein); PCANC_04667 (Uncharacterized protein); PCANC_01297 (Uncharacterized protein); PCANC_00968 (Uncharacterized protein); PCANC_00561 (Nuclear pore complex protein)
Structural constituent of nuclear pore: PCANC_28382 (Nsp1_C domain-containing protein); PCANC_25632 (Nuclear pore complex protein); PCANC_26787 (Uncharacterized protein); PCANC_19528 (Uncharacterized protein); PCANC_18089 (Uncharacterized protein); PCANC_17174 (Uncharacterized protein); PCANC_13324 (Nsp1_C domain-containing protein); PCANC_09997 (Uncharacterized protein); PCANC_03990 (Uncharacterized protein); PCANC_23913 (Nuclear pore protein); PCANC_15434 (Uncharacterized protein); PCANC_12596 (RRM domain-containing protein); PCANC_11061 (Uncharacterized protein); PCANC_23479 (Uncharacterized protein); PCANC_03233 (Nuclear pore complex protein Nup85)
Mixed, incl. Nuclear pore outer ring, and Nuclear pore complex protein Nup133-like: PCANC_28382 (Nsp1_C domain-containing protein); PCANC_25632 (Nuclear pore complex protein); PCANC_18089 (Uncharacterized protein); PCANC_03990 (Uncharacterized protein); PCANC_12596 (RRM domain-containing protein); PCANC_11061 (Uncharacterized protein); PCANC_03233 (Nuclear pore complex protein Nup85)
Nuclear pore inner ring, and Nup93/Nic96: PCANC_26787 (Uncharacterized protein); PCANC_13324 (Nsp1_C domain-containing protein); PCANC_09997 (Uncharacterized protein); PCANC_23913 (Nuclear pore protein); PCANC_15434 (Uncharacterized protein)
Structural constituent of nuclear pore: PCANC_24721 (Uncharacterized protein); PCANC_02875 (Nuclear pore complex protein Nup85); PCANC_20424 (Uncharacterized protein); PCANC_21315 (Uncharacterized protein); PCANC_10659 (Uncharacterized protein); PCANC_05621 (Uncharacterized protein); PCANC_05317 (Nsp1_C domain-containing protein); PCANC_01297 (Uncharacterized protein); PCANC_00968 (Uncharacterized protein); PCANC_00561 (Nuclear pore complex protein)
Nuclear pore inner ring, and Nup93/Nic96: PCANC_20424 (Uncharacterized protein); PCANC_21315 (Uncharacterized protein); PCANC_10659 (Uncharacterized protein); PCANC_05621 (Uncharacterized protein); PCANC_05317 (Nsp1_C domain-containing protein)
Nuclear pore outer ring: PCANC_24721 (Uncharacterized protein); PCANC_02875 (Nuclear pore complex protein Nup85); PCANC_01297 (Uncharacterized protein); PCANC_00968 (Uncharacterized protein); PCANC_00561 (Nuclear pore complex protein)
Mixed, incl. Nuclear protein 96, and Nucleoprotein TPR/MLP1: PCANC_27105 (Peptidase S59 domain-containing protein); PCANC_21425 (Uncharacterized protein); PCANC_26418 (Uncharacterized protein); PCANC_24766 (Uncharacterized protein); PCANC_04648 (TPR_MLP1_2 domain-containing protein)
Mixed, incl. GLE1-like protein, and Nucleoporin FG repeat region: PCANC_26971 (NTF2 domain-containing protein); PCANC_18094 (Uncharacterized protein); PCANC_25817 (Uncharacterized protein); PCANC_20395 (Uncharacterized protein); PCANC_02172 (CFEM domain-containing protein)
Mixed, incl. Protein export from nucleus, and Ran binding protein RanBP1-like: PCANC_27844 (Uncharacterized protein); PCANC_16485 (Uncharacterized protein); PCANC_10410 (Importin N-terminal domain-containing protein); PCANC_08744 (Uncharacterized protein); PCANC_00777 (RanBD1 domain-containing protein); PCANC_10107 (RanBD1 domain-containing protein); PCANC_03540 (Importin N-terminal domain-containing protein); PCANC_06278 (Importin N-terminal domain-containing protein); PCANC_04101 (Importin subunit alpha); PCANC_00120 (Importin N-terminal domain-containing protein); PCANC_00408 (Uncharacterized protein)
Mixed, incl. Exportin-1/5, and snRNA transport: PCANC_16485 (Uncharacterized protein); PCANC_08744 (Uncharacterized protein); PCANC_00777 (RanBD1 domain-containing protein); PCANC_06278 (Importin N-terminal domain-containing protein); PCANC_00120 (Importin N-terminal domain-containing protein); PCANC_00408 (Uncharacterized protein)
Protein export from nucleus, and Ran binding protein RanBP1-like: PCANC_27844 (Uncharacterized protein); PCANC_10410 (Importin N-terminal domain-containing protein); PCANC_10107 (RanBD1 domain-containing protein); PCANC_03540 (Importin N-terminal domain-containing protein); PCANC_04101 (Importin subunit alpha)
Malate transport: PCANC_25396 (Uncharacterized protein); PCANC_25397 (Uncharacterized protein); PCANC_06977 (Uncharacterized protein); PCANC_06979 (Uncharacterized protein); PCANC_06978 (Uncharacterized protein)
mRNA cleavage factor complex, and Zinc finger: PCANC_28043 (Uncharacterized protein); PCANC_28395 (CCHC-type domain-containing protein); PCANC_26645 (WD_REPEATS_REGION domain-containing protein); PCANC_22098 (CID domain-containing protein); PCANC_24172 (WD_REPEATS_REGION domain-containing protein); PCANC_15884 (Uncharacterized protein); PCANC_21194 (Uncharacterized protein); PCANC_25411 (Uncharacterized protein); PCANC_06309 (Serine/threonine-protein phosphatase); PCANC_19671 (DRMBL domain-containing protein); PCANC_20170 (Uncharacterized protein); PCANC_14430 (WD_REPEATS_REGION domain-containing protein); PCANC_17805 (Uncharacterized protein); PCANC_17050 (Uncharacterized protein); PCANC_15137 (USP domain-containing protein); PCANC_18103 (Uncharacterized protein); PCANC_14078 (RRM domain-containing protein); PCANC_15547 (Uncharacterized protein); PCANC_10363 (Cleavage and polyadenylation specificity factor subunit 2); PCANC_08861 (Suf domain-containing protein); PCANC_11817 (C2H2-type domain-containing protein); PCANC_09836 (Uncharacterized protein); PCANC_07383 (Uncharacterized protein); PCANC_02880 (Uncharacterized protein); PCANC_27240 (WD_REPEATS_REGION domain-containing protein); PCANC_21051 (CPSF_A domain-containing protein); PCANC_17108 (Uncharacterized protein); PCANC_23995 (CCHC-type domain-containing protein); PCANC_18404 (Uncharacterized protein); PCANC_15488 (Uncharacterized protein); CLP1 (mRNA cleavage and polyadenylation factor CLP1); PCANC_08505 (Uncharacterized protein); PCANC_07971 (WD_REPEATS_REGION domain-containing protein); PCANC_08087 (Uncharacterized protein); PCANC_13511 (WD_REPEATS_REGION domain-containing protein); PCANC_08369 (C2H2-type domain-containing protein); PCANC_08078 (Suf domain-containing protein); PCANC_11117 (Uncharacterized protein); PCANC_07836 (Uncharacterized protein); PCANC_09405 (DRMBL domain-containing protein); PCANC_05561 (USP domain-containing protein); PCANC_04935 (RRM domain-containing protein); PCANC_04894 (Uncharacterized protein); PCANC_04749 (CID domain-containing protein); PCANC_03671 (Poly(A) polymerase); PCANC_03237 (Uncharacterized protein); PCANC_10533 (Cleavage and polyadenylation specificity factor subunit 5); PCANC_02351 (CPSF_A domain-containing protein); PCANC_01444 (Cleavage and polyadenylation specificity factor subunit 2); PCANC_01396 (C2H2-type domain-containing protein)
mRNA cleavage factor complex, and Zinc finger: PCANC_28043 (Uncharacterized protein); PCANC_28395 (CCHC-type domain-containing protein); PCANC_22098 (CID domain-containing protein); PCANC_24172 (WD_REPEATS_REGION domain-containing protein); PCANC_15884 (Uncharacterized protein); PCANC_06309 (Serine/threonine-protein phosphatase); PCANC_19671 (DRMBL domain-containing protein); PCANC_20170 (Uncharacterized protein); PCANC_17805 (Uncharacterized protein); PCANC_17050 (Uncharacterized protein); PCANC_18103 (Uncharacterized protein); PCANC_14078 (RRM domain-containing protein); PCANC_15547 (Uncharacterized protein); PCANC_10363 (Cleavage and polyadenylation specificity factor subunit 2); PCANC_08861 (Suf domain-containing protein); PCANC_09836 (Uncharacterized protein); PCANC_02880 (Uncharacterized protein); PCANC_27240 (WD_REPEATS_REGION domain-containing protein); PCANC_21051 (CPSF_A domain-containing protein); PCANC_17108 (Uncharacterized protein); PCANC_23995 (CCHC-type domain-containing protein); PCANC_18404 (Uncharacterized protein); PCANC_15488 (Uncharacterized protein); CLP1 (mRNA cleavage and polyadenylation factor CLP1); PCANC_08505 (Uncharacterized protein); PCANC_08369 (C2H2-type domain-containing protein); PCANC_08078 (Suf domain-containing protein); PCANC_11117 (Uncharacterized protein); PCANC_07836 (Uncharacterized protein); PCANC_09405 (DRMBL domain-containing protein); PCANC_04935 (RRM domain-containing protein); PCANC_04894 (Uncharacterized protein); PCANC_04749 (CID domain-containing protein); PCANC_03671 (Poly(A) polymerase); PCANC_03237 (Uncharacterized protein); PCANC_10533 (Cleavage and polyadenylation specificity factor subunit 5); PCANC_02351 (CPSF_A domain-containing protein); PCANC_01444 (Cleavage and polyadenylation specificity factor subunit 2)
mRNA cleavage and polyadenylation specificity factor complex, and CPSF complex subunit CPSF4-like: PCANC_28395 (CCHC-type domain-containing protein); PCANC_22098 (CID domain-containing protein); PCANC_24172 (WD_REPEATS_REGION domain-containing protein); PCANC_15884 (Uncharacterized protein); PCANC_06309 (Serine/threonine-protein phosphatase); PCANC_19671 (DRMBL domain-containing protein); PCANC_20170 (Uncharacterized protein); PCANC_17050 (Uncharacterized protein); PCANC_18103 (Uncharacterized protein); PCANC_14078 (RRM domain-containing protein); PCANC_10363 (Cleavage and polyadenylation specificity factor subunit 2); PCANC_09836 (Uncharacterized protein); PCANC_02880 (Uncharacterized protein); PCANC_27240 (WD_REPEATS_REGION domain-containing protein); PCANC_21051 (CPSF_A domain-containing protein); PCANC_17108 (Uncharacterized protein); PCANC_23995 (CCHC-type domain-containing protein); PCANC_18404 (Uncharacterized protein); PCANC_15488 (Uncharacterized protein); PCANC_08505 (Uncharacterized protein); PCANC_08078 (Suf domain-containing protein); PCANC_11117 (Uncharacterized protein); PCANC_04894 (Uncharacterized protein); PCANC_03671 (Poly(A) polymerase); PCANC_02351 (CPSF_A domain-containing protein); PCANC_01444 (Cleavage and polyadenylation specificity factor subunit 2)
mRNA cleavage and polyadenylation specificity factor complex: PCANC_24172 (WD_REPEATS_REGION domain-containing protein); PCANC_15884 (Uncharacterized protein); PCANC_06309 (Serine/threonine-protein phosphatase); PCANC_20170 (Uncharacterized protein); PCANC_17050 (Uncharacterized protein); PCANC_18103 (Uncharacterized protein); PCANC_10363 (Cleavage and polyadenylation specificity factor subunit 2); PCANC_09836 (Uncharacterized protein); PCANC_27240 (WD_REPEATS_REGION domain-containing protein); PCANC_21051 (CPSF_A domain-containing protein); PCANC_17108 (Uncharacterized protein); PCANC_23995 (CCHC-type domain-containing protein); PCANC_15488 (Uncharacterized protein); PCANC_08505 (Uncharacterized protein); PCANC_11117 (Uncharacterized protein); PCANC_04894 (Uncharacterized protein); PCANC_03671 (Poly(A) polymerase); PCANC_01444 (Cleavage and polyadenylation specificity factor subunit 2)
mRNA cleavage and polyadenylation specificity factor complex: PCANC_24172 (WD_REPEATS_REGION domain-containing protein); PCANC_15884 (Uncharacterized protein); PCANC_06309 (Serine/threonine-protein phosphatase); PCANC_17050 (Uncharacterized protein); PCANC_18103 (Uncharacterized protein); PCANC_21051 (CPSF_A domain-containing protein); PCANC_17108 (Uncharacterized protein); PCANC_23995 (CCHC-type domain-containing protein); PCANC_08505 (Uncharacterized protein); PCANC_03671 (Poly(A) polymerase); PCANC_01444 (Cleavage and polyadenylation specificity factor subunit 2)
Beta-Casp domain, and CPSF complex subunit CPSF4-like: PCANC_15884 (Uncharacterized protein); PCANC_17050 (Uncharacterized protein); PCANC_08505 (Uncharacterized protein); PCANC_03671 (Poly(A) polymerase); PCANC_01444 (Cleavage and polyadenylation specificity factor subunit 2)
Mixed, incl. Ssu72-like protein, and COMPASS component Swd2/WDR82: PCANC_20170 (Uncharacterized protein); PCANC_10363 (Cleavage and polyadenylation specificity factor subunit 2); PCANC_09836 (Uncharacterized protein); PCANC_15488 (Uncharacterized protein); PCANC_04894 (Uncharacterized protein)
Mixed, incl. Pcf11, CID domain, and Suppressor of forked: PCANC_22098 (CID domain-containing protein); PCANC_14078 (RRM domain-containing protein); PCANC_02880 (Uncharacterized protein); PCANC_08078 (Suf domain-containing protein); PCANC_02351 (CPSF_A domain-containing protein)
Mixed, incl. Pcf11, CID domain, and Suppressor of forked: PCANC_15547 (Uncharacterized protein); PCANC_08861 (Suf domain-containing protein); CLP1 (mRNA cleavage and polyadenylation factor CLP1); PCANC_04935 (RRM domain-containing protein); PCANC_04749 (CID domain-containing protein)
Mixed, incl. WDR48/Bun107, and Catabolite repression: PCANC_26645 (WD_REPEATS_REGION domain-containing protein); PCANC_21194 (Uncharacterized protein); PCANC_14430 (WD_REPEATS_REGION domain-containing protein); PCANC_15137 (USP domain-containing protein); PCANC_07383 (Uncharacterized protein); PCANC_07971 (WD_REPEATS_REGION domain-containing protein); PCANC_13511 (WD_REPEATS_REGION domain-containing protein); PCANC_05561 (USP domain-containing protein)
Mannan endo-1,4-beta-mannosidase-like: PCANC_26040 (Cellulase domain-containing protein); PCANC_04026 (Uncharacterized protein); PCANC_02471 (Uncharacterized protein); PCANC_01814 (Phosphotransferase); PCANC_00643 (Cellulase domain-containing protein)
Transcription elongation factor complex, and RNA polymerase II, core complex: PCANC_28146 (Transcription elongation factor 1 homolog); PCANC_03922 (Uncharacterized protein); PCANC_19087 (DNA-directed RNA polymerase subunit beta); PCANC_23846 (Uncharacterized protein); PCANC_28896 (HHH_9 domain-containing protein); PCANC_26291 (Uncharacterized protein); PCANC_23183 (Uncharacterized protein); PCANC_24059 (Uncharacterized protein); PCANC_26045 (HHH_9 domain-containing protein); PCANC_05989 (RPOLD domain-containing protein); PCANC_19533 (Uncharacterized protein); PCANC_14519 (S1 motif domain-containing protein); PCANC_12714 (Uncharacterized protein); PCANC_10007 (TFIIS N-terminal domain-containing protein); PCANC_09809 (Transcription elongation factor SPT5); PCANC_16159 (Uncharacterized protein); PCANC_04969 (Uncharacterized protein); PCANC_27847 (Uncharacterized protein); PCANC_04031 (Uncharacterized protein); PCANC_19882 (Uncharacterized protein); PCANC_23993 (Uncharacterized protein); PCANC_23992 (Uncharacterized protein); PCANC_21790 (Uncharacterized protein); PCANC_22543 (TFIIS N-terminal domain-containing protein); PCANC_20462 (Uncharacterized protein); PCANC_17353 (CDC73_C domain-containing protein); PCANC_21318 (CDC73_C domain-containing protein); PCANC_16073 (Uncharacterized protein); PCANC_14696 (Uncharacterized protein); PCANC_03124 (Transcription elongation factor SPT4); PCANC_15365 (RNA_pol_L_2 domain-containing protein); PCANC_00817 (FACT complex subunit POB3); PCANC_11694 (Uncharacterized protein); PCANC_15889 (Uncharacterized protein); PCANC_13039 (Transcription elongation factor Spt6); PCANC_08517 (Transcription elongation factor 1 homolog); PCANC_06776 (Plus3 domain-containing protein); PCANC_10073 (Uncharacterized protein); PCANC_04672 (Uncharacterized protein); PCANC_09619 (S1 motif domain-containing protein); PCANC_10814 (Uncharacterized protein); PCANC_09547 (RPOL4c domain-containing protein); PCANC_06768 (RNA_pol_L_2 domain-containing protein); PCANC_13710 (HMG box domain-containing protein); PCANC_13736 (Uncharacterized protein); PCANC_12535 (Transcription elongation factor Spt6); PCANC_03987 (Uncharacterized protein); PCANC_02297 (Transcription elongation factor SPT5); PCANC_03472 (Uncharacterized protein); PCANC_01801 (DNA-directed RNA polymerase subunit); PCANC_00965 (Uncharacterized protein); PCANC_00650 (DNA-directed RNA polymerase subunit)
